Organism: Persicimonas caeni. Proteins placed by automatic annotation (unreviewed entries).

Sub-pathway: L-valine from pyruvate
Step 4 of 4: branched-chain-amino-acid transaminase (EC 2.6.1.42). Genes: ilvE (FIV42_21955, A0A4Y6PYK4)
  L-valine + 2-oxoglutarate = 3-methyl-2-oxobutanoate + L-glutamate [RHEA:24813]
  L-leucine + 2-oxoglutarate = 4-methyl-2-oxopentanoate + L-glutamate [RHEA:18321]
  L-isoleucine + 2-oxoglutarate = (S)-3-methyl-2-oxopentanoate + L-glutamate [RHEA:24801]

Pathway: L-valine biosynthesis (amino-acid biosynthesis) in Persicimonas caeni.
